RNA biosynthesis > RNA polymerase II-dependent transcription > transcription co-activation > SAGA complex > SPT recruitment module > assembly platform component TRA1
Oryza sativa Kitaake, MapMan bin assignment (PLAZA 5.0)

Identifier: 15.3.4.3.3.1
Parent bin: RNA biosynthesis > RNA polymerase II-dependent transcription > transcription co-activation > SAGA complex > SPT recruitment module

Genes assigned to this bin (1):
- OsKitaake07g250200
